Isopentenyl diphosphate biosynthesis via DXP pathway in Caballeronia choica

Class: Isoprenoid biosynthesis. Proteins placed by automatic annotation (unreviewed entries).

Sub-pathway: isopentenyl diphosphate from 1-deoxy-D-xylulose 5-phosphate
Step 1 of 6: 1-deoxy-D-xylulose-5-phosphate reductoisomerase (EC 1.1.1.267). Genes: dxr (AWB68_05993, A0A158KIL1)
  2-C-methyl-D-erythritol 4-phosphate + NADP(+) = 1-deoxy-D-xylulose 5-phosphate + NADPH + H(+) [RHEA:13717]
Step 2 of 6: 2-C-methyl-D-erythritol 4-phosphate cytidylyltransferase (EC 2.7.7.60). Genes: ispD (AWB68_03685, A0A158JCD0)
  2-C-methyl-D-erythritol 4-phosphate + CTP + H(+) = 4-CDP-2-C-methyl-D-erythritol + diphosphate [RHEA:13429]
Step 3 of 6: 4-(cytidine 5'-diphospho)-2-C-methyl-D-erythritol kinase (EC 2.7.1.148). Genes: ispE (AWB68_01152, A0A158FZW6)
  4-CDP-2-C-methyl-D-erythritol + ATP = 4-CDP-2-C-methyl-D-erythritol 2-phosphate + ADP + H(+) [RHEA:18437]
Step 4 of 6: 2-C-methyl-D-erythritol 2,4-cyclodiphosphate synthase (EC 4.6.1.12). Genes: ispF (AWB68_03684, A0A158JCE6)
  4-CDP-2-C-methyl-D-erythritol 2-phosphate = 2-C-methyl-D-erythritol 2,4-cyclic diphosphate + CMP [RHEA:23864]
Step 5 of 6: (E)-4-hydroxy-3-methylbut-2-enyl-diphosphate synthase (flavodoxin) (EC 1.17.7.3). Genes: ispG (AWB68_00100, A0A158EXX7)
  (2E)-4-hydroxy-3-methylbut-2-enyl diphosphate + oxidized [flavodoxin] + H2O + 2 H(+) = 2-C-methyl-D-erythritol 2,4-cyclic diphosphate + reduced [flavodoxin] [RHEA:43604]
Step 6 of 6: 4-hydroxy-3-methylbut-2-enyl diphosphate reductase (EC 1.17.7.4). Genes: ispH (AWB68_05969, A0A158KIM5)
  isopentenyl diphosphate + 2 oxidized [2Fe-2S]-[ferredoxin] + H2O = (2E)-4-hydroxy-3-methylbut-2-enyl diphosphate + 2 reduced [2Fe-2S]-[ferredoxin] + 2 H(+) [RHEA:24488]
  dimethylallyl diphosphate + 2 oxidized [2Fe-2S]-[ferredoxin] + H2O = (2E)-4-hydroxy-3-methylbut-2-enyl diphosphate + 2 reduced [2Fe-2S]-[ferredoxin] + 2 H(+) [RHEA:24825]
Step 6 of 6: 4-hydroxy-3-methylbut-2-enyl diphosphate reductase (EC 1.17.7.4). Genes: ispH (AWB68_07136, A0A158KSC8)
  dimethylallyl diphosphate + 2 oxidized [2Fe-2S]-[ferredoxin] + H2O = (2E)-4-hydroxy-3-methylbut-2-enyl diphosphate + 2 reduced [2Fe-2S]-[ferredoxin] + 2 H(+) [RHEA:24825]
  isopentenyl diphosphate + 2 oxidized [2Fe-2S]-[ferredoxin] + H2O = (2E)-4-hydroxy-3-methylbut-2-enyl diphosphate + 2 reduced [2Fe-2S]-[ferredoxin] + 2 H(+) [RHEA:24488]
